Lipid metabolism > sphingolipid biosynthesis > glycosylinositol phosphorylceramide (GIPC) biosynthesis > inositol phosphorylceramide glucuronosyltransferase (IPUT1)
Calamus simplicifolius, MapMan bin assignment (PLAZA 5.0)

Identifier: 5.4.14.2
Parent bin: Lipid metabolism > sphingolipid biosynthesis > glycosylinositol phosphorylceramide (GIPC) biosynthesis

Genes assigned to this bin (1):
- CALSI_Maker00008705
